L-methionine biosynthesis via salvage pathway in Bacillus swezeyi

Class: Amino-acid biosynthesis. Proteins placed by automatic annotation (unreviewed entries).

Sub-pathway: S-methyl-5-thio-alpha-D-ribose 1-phosphate from S-methyl-5'-thioadenosine (hydrolase route)
Step 1 of 2: adenosylhomocysteine nucleosidase (EC 3.2.2.9); methylthioadenosine nucleosidase (EC 3.2.2.16). Genes: mtnN (BW143_07015, A0A1R1QSI6)
  S-methyl-5'-thioadenosine + H2O = 5-(methylsulfanyl)-D-ribose + adenine [RHEA:13617]
  5'-deoxyadenosine + H2O = 5-deoxy-D-ribose + adenine [RHEA:29859]
  S-adenosyl-L-homocysteine + H2O = S-(5-deoxy-D-ribos-5-yl)-L-homocysteine + adenine [RHEA:17805]
Step 2 of 2: S-methyl-5-thioribose kinase (EC 2.7.1.100). Genes: mtnK (BW143_00865, A0A1R1QYT6)
  5-(methylsulfanyl)-D-ribose + ATP = 5-(methylsulfanyl)-alpha-D-ribose 1-phosphate + ADP + H(+) [RHEA:22312]

Sub-pathway: L-methionine from S-methyl-5-thio-alpha-D-ribose 1-phosphate
Step 1 of 6: S-methyl-5-thioribose-1-phosphate isomerase (EC 5.3.1.23). Genes: mtnA (BW143_00870, A0A1R1RHP7)
  5-(methylsulfanyl)-alpha-D-ribose 1-phosphate = 5-(methylsulfanyl)-D-ribulose 1-phosphate [RHEA:19989]
Step 2 of 6: methylthioribulose 1-phosphate dehydratase (EC 4.2.1.109). Genes: mtnB (BW143_00840, A0A1R1QYQ8)
  5-(methylsulfanyl)-D-ribulose 1-phosphate = 5-methylsulfanyl-2,3-dioxopentyl phosphate + H2O [RHEA:15549]
Step 3 of 6: 2,3-diketo-5-methylthiopentyl-1-phosphate enolase (EC 5.3.2.5). Genes: mtnW (BW143_00850, A0A1R1RHQ9)
  5-methylsulfanyl-2,3-dioxopentyl phosphate = 2-hydroxy-5-methylsulfanyl-3-oxopent-1-enyl phosphate [RHEA:18769]
Step 4 of 6: 2-hydroxy-3-keto-5-methylthiopentenyl-1-phosphate phosphatase (EC 3.1.3.87). Genes: mtnX (BW143_00845, A0A1R1QYW5)
  2-hydroxy-5-methylsulfanyl-3-oxopent-1-enyl phosphate + H2O = 1,2-dihydroxy-5-(methylsulfanyl)pent-1-en-3-one + phosphate [RHEA:14481]
Step 5 of 6: acireductone dioxygenase (Fe(2+)-requiring) (EC 1.13.11.54); acireductone dioxygenase (Ni(2+)-requiring) (EC 1.13.11.53). Genes: mtnD (BW143_00835, A0A1R1QYT3)
  1,2-dihydroxy-5-(methylsulfanyl)pent-1-en-3-one + O2 = 4-methylsulfanyl-2-oxobutanoate + formate + 2 H(+) [RHEA:24504]
  1,2-dihydroxy-5-(methylsulfanyl)pent-1-en-3-one + O2 = 3-(methylsulfanyl)propanoate + CO + formate + 2 H(+) [RHEA:14161]
